Pathway: Mycolic acid biosynthesis - Brevundimonas bullata
KEGG pathway bbul00074
Organism: Brevundimonas bullata (Prokaryotes > Bacteria > Alphaproteobacteria > Brevundimonas)
Genes are placed on KEGG's reference pathway by orthology. The organism may not use every step.
Class: Metabolism > Lipid metabolism

Mycolic acids are alpha-alkyl, beta-hydroxy long-chain fatty acids, which are essential components of the cell walls of mycobacteria and related bacteria such as Nocardia and Rhodococcus. The structures of mycolic acids are composed of a meromycolic chain and an alpha-branch. Functional groups and carbon chain lengths vary depending on the genus, species and strain levels of bacteria. Corynebacteria also synthesize mycolic acids, called corynomycolic acids, which are shorter and less modified than mycobacterial mycolic acids. In mycobacteria, the biosynthetic pathway starts with de novo synthesis and elongation of fatty acids by FAS I and FAS II, respectively. FAS II products undergo further elongation, desaturation and modification to produce meromycolic acids, while carboxylation of very-long-chain acyl-CoA further elongated by FAS I yields carboxyacyl-CoA (alpha-branch). Mycolic beta-ketoester formed by condensation of the activated meromycolic chain and the carboxylated acyl chain, upon reduction, leads to the mature mycolate, TMM (trehalose monomycolate). Mycolyltransferase (Ag85) then catalyzes the transfer of a mycolate from TMM to the cell wall arabinogalactan and to other TMMs to form mAGP and TDM (trehalose dimycolate), respectively.

## Reactions
- Malonyl-CoA + Acyl-carrier protein => Malonyl-[acyl-carrier protein]. Malonyl-CoA + Acyl-carrier protein <=> CoA + Malonyl-[acyl-carrier protein] (R01626, EC 2.3.1.39). Catalysed by [acyl-carrier-protein] S-malonyltransferase: fabD (U0030_08730).
- Apo-[acyl-carrier protein] => Acyl-carrier protein. CoA + Apo-[acyl-carrier protein] <=> Adenosine 3',5'-bisphosphate + Acyl-carrier protein (R01625, EC 2.7.8.7). Catalysed by holo-[acyl-carrier protein] synthase: acpS (U0030_09315).

## Other genes on the map
- U0030_08720: acyl carrier protein [K02078]
